One subsystem of EMBL GEMs Geodermatophilus ruber DSM 45317, a genome-scale metabolic model of Geodermatophilus ruber DSM 45317: 9 reactions and 9 genes.
The model file names no subsystems; reactions are grouped by the subsystem or pathway that their identifiers have in BiGG, VMH, KEGG or MetaCyc, so a group may be only a fragment of its pathway.

1. D-serine dehydrogenase
   NADP+ + D-Serine <=> 2-Aminomalonate semialdehyde + H+ + NADPH  (cytosol)
   Genes: WP_091319973.1

2. L-serine dehydrogenase, EC 1.1.1.276
   NADP+ + L-Serine <=> 2-Aminomalonate semialdehyde + H+ + NADPH  (cytosol)
   Genes: WP_091319973.1

3. Glycerate kinase, EC 2.7.1.31
   ATP + (R)-Glycerate => D-Glycerate 2-phosphate + ADP + H+  (cytosol)
   Genes: WP_091326923.1

4. Phosphoglycerate dehydrogenase, EC 1.1.1.95
   3-Phospho-D-glycerate + NAD+ => 3-Phosphohydroxypyruvate + H+ + NADH  (cytosol)
   Genes: WP_091326569.1 or WP_091327450.1

5. Phosphoserine transaminase, EC 2.6.1.52
   3-Phosphohydroxypyruvate + L-Glutamate => 2-Oxoglutarate + O-Phospho-L-serine  (cytosol)
   Genes: WP_091322959.1

6. Phosphoserine phosphatase (L-serine), EC 3.1.3.3
   H2O + O-Phospho-L-serine => Phosphate + L-Serine  (cytosol)
   Genes: WP_091319907.1 or WP_091323717.1

7. Glycine hydroxymethyltransferase, reversible, EC 2.1.2.1
   L-Serine + 5,6,7,8-Tetrahydrofolate <=> Glycine + H2O + 5,10-Methylenetetrahydrofolate  (cytosol)
   Genes: WP_091321767.1

8. Glycine C-acetyltransferase, EC 2.3.1.37
   Acetyl-CoA + Glycine <=> L-2-Amino-3-oxobutanoate + CoA  (cytosol)

9. L-serine deaminase, EC 4.3.1.19
   L-Serine => Ammonium + Pyruvate  (cytosol)
   Genes: WP_091325508.1

Genes: WP_091319973.1, WP_091321767.1, WP_091326923.1, WP_091326569.1, WP_091327450.1, WP_091322959.1, WP_091319907.1, WP_091323717.1, WP_091325508.1

Subsystem: Glycine and Serine Metabolism